EMBL GEMs Curvibacter delicatus NBRC 14919: Cysteine Metabolism
Organism: Curvibacter delicatus NBRC 14919
14 reactions and 17 genes.
The model file names no subsystems; reactions are grouped by the subsystem or pathway that their identifiers have in BiGG, VMH, KEGG or MetaCyc, so a group may be only a fragment of its pathway.

reaction | equation | compartment | EC | gene rule | PMID
AMPTASECG: Alanyl aminopeptidase (cys-gly) | Cys-Gly + H2O -> L-Cysteine + Glycine | cytosol | 3.4.13.18 | WP_066704465.1 or WP_066710280.1 or WP_066710645.1 | -
AHSERL4: Cysteine synthase  Thiosulfate | O-Acetyl-L-serine + Reduced thioredoxin + Thiosulfate <-> Acetate + L-Cysteine + H+ + Sulfite + Oxidized thioredoxin | cytosol | 2.5.1.47, 2.5.1.49, 4.2.99.8 | WP_066708689.1 | -
CYSDS: Cysteine Desulfhydrase | L-Cysteine + H2O -> Hydrogen sulfide + Ammonium + Pyruvate | cytosol | 4.4.1.8 | WP_066707435.1 | -
CYSS: Cysteine synthase | O-Acetyl-L-serine + Hydrogen sulfide -> Acetate + L-Cysteine + H+ | cytosol | 2.5.1.65 | WP_066703167.1 or WP_066704716.1 or WP_066708689.1 | -
CYSDSF: Cysteine desulfurase | L-Cysteine -> L-Alanine + Sulfur | cytosol | - | WP_066704465.1 | -
CYSS_2: Cysteine synthase | O-Acetyl-L-serine + Hydrogen sulfide -> Acetate + L-Cysteine | cytosol | 2.5.1.47, 2.5.1.65 | WP_066708689.1 | -
SULR: Sulfite reductase  NADPH2 | 5 H+ + 3 NADPH + Sulfite -> 3 H2O + Hydrogen sulfide + 3 NADP+ | cytosol | 1.8.1.2 | - | -
SADT2: Sulfate adenyltransferase | ATP + GTP + H2O + Sulfate -> Adenosine 5'-phosphosulfate + GDP + Phosphate + Diphosphate | cytosol | 2.7.7.4 | WP_084382993.1 | -
ADSK: Adenylyl-sulfate kinase | Adenosine 5'-phosphosulfate + ATP -> ADP + H+ + 3'-Phosphoadenylyl sulfate | cytosol | 2.7.1.25 | WP_066702384.1 | -
PAPSR: Phosphoadenylyl-sulfate reductase (thioredoxin) | 3'-Phosphoadenylyl sulfate + Reduced thioredoxin -> 2 H+ + Adenosine 3',5'-bisphosphate + Sulfite + Oxidized thioredoxin | cytosol | 1.8.4.8 | WP_066705887.1 or WP_066707611.1 or (WP_066705887.1 and WP_066707611.1) | -
BPNT: 3',5'-bisphosphate nucleotidase | H2O + Adenosine 3',5'-bisphosphate -> AMP + Phosphate | cytosol | 3.1.3.7 | WP_066705664.1 or WP_066709275.1 | -
PAPSR2: Phosphoadenylyl-sulfate reductase (glutaredoxin) | Glutaredoxin (reduced) + 3'-Phosphoadenylyl sulfate -> Glutaredoxin (oxidized) + 2 H+ + Adenosine 3',5'-bisphosphate + Sulfite | cytosol | 1.8.4.8 | WP_066702234.1 or WP_066702329.1 or WP_066707611.1 or (WP_066702234.1 and WP_066707611.1) or (WP_066702329.1 and WP_066707611.1) | -
SERAT: Serine O-acetyltransferase | Acetyl-CoA + L-Serine <-> O-Acetyl-L-serine + CoA | cytosol | 2.3.1.30 | WP_066704858.1 | -
SLCYSS: O-acetyl-L-serine sulfhydrylase | O-Acetyl-L-serine + Thiosulfate -> Acetate + S-Sulfo-L-cysteine | cytosol | 2.5.1.47 | WP_066704716.1 or WP_066706801.1 or WP_066708689.1 | -

Genes: WP_066702384.1, WP_066708689.1, WP_066704465.1, WP_066710280.1, WP_066710645.1, WP_066705664.1, WP_066709275.1, WP_066707435.1, WP_066703167.1, WP_066704716.1, WP_066705887.1, WP_066707611.1, WP_066702234.1, WP_066702329.1, WP_084382993.1, WP_066704858.1, WP_066706801.1